LPS O-antigen biosynthesis in Rhodanobacter lindaniclasticus

Class: Bacterial outer membrane biogenesis. Proteins placed by automatic annotation (unreviewed entries).

Member: dTDP-4-dehydrorhamnose reductase (EC 1.1.1.133). Genes: B1991_04885 (A0A4S3KJ78)
  dTDP-beta-L-rhamnose + NADP(+) = dTDP-4-dehydro-beta-L-rhamnose + NADPH + H(+) [RHEA:21796]
